GMP biosynthesis in Methanolobus vulcani

Class: Purine metabolism. Proteins placed by automatic annotation (unreviewed entries).

Sub-pathway: GMP from XMP (L-Gln route)
Step 1 of 1: GMP synthase (glutamine-hydrolyzing) (EC 6.3.5.2). Genes: guaAA (SAMN04488589_1283, A0A7Z7AW83), guaAB (SAMN04488589_1258, A0A7Z7FCG6), guaA (FKV42_07625, A0A7Z8P0V6), guaAA (FKV42_07515, A0A7Z8P206)
  XMP + L-glutamine + ATP + H2O = GMP + L-glutamate + AMP + diphosphate + 2 H(+) [RHEA:11680]
